Glycine and Serine Metabolism in Desulfovibrio alcoholivorans DSM 5433
Subsystem of EMBL GEMs Desulfovibrio alcoholivorans DSM 5433, a genome-scale metabolic model of Desulfovibrio alcoholivorans DSM 5433. It holds 8 reactions and 8 genes.
The model file names no subsystems; reactions are grouped by the subsystem or pathway that their identifiers have in BiGG, VMH, KEGG or MetaCyc, so a group may be only a fragment of its pathway.

- ATP + (R)-Glycerate -> D-Glycerate 2-phosphate + ADP + H+ in the cytosol. Glycerate kinase (EC 2.7.1.31), encoded by WP_029459267.1.
- 3-Phospho-D-glycerate + NAD+ -> 3-Phosphohydroxypyruvate + H+ + NADH in the cytosol. Phosphoglycerate dehydrogenase (EC 1.1.1.95), no gene assigned.
- 3-Phosphohydroxypyruvate + L-Glutamate -> 2-Oxoglutarate + O-Phospho-L-serine in the cytosol. Phosphoserine transaminase (EC 2.6.1.52), encoded by WP_029457746.1.
- H2O + O-Phospho-L-serine -> Phosphate + L-Serine in the cytosol. Phosphoserine phosphatase (L-serine) (EC 3.1.3.3), encoded by WP_029457743.1.
- L-Serine + 5,6,7,8-Tetrahydrofolate <-> Glycine + H2O + 5,10-Methylenetetrahydrofolate in the cytosol. Glycine hydroxymethyltransferase, reversible (EC 2.1.2.1), encoded by WP_029457521.1.
- Acetyl-CoA + Glycine <-> L-2-Amino-3-oxobutanoate + CoA in the cytosol. Glycine C-acetyltransferase (EC 2.3.1.37), encoded by WP_029457159.1.
- L-Serine -> Ammonium + Pyruvate in the cytosol. L-serine deaminase (EC 4.3.1.19), encoded by WP_029458661.1 or WP_029459655.1.
- D-Serine -> Ammonium + Pyruvate in the cytosol. D-serine deaminase (EC 4.3.1.18), encoded by WP_029459316.1.